AMP biosynthesis via de novo pathway in Legionella drozanskii LLAP-1

Class: Purine metabolism. Proteins placed by automatic annotation (unreviewed entries).

Sub-pathway: AMP from IMP
Step 1 of 2: adenylosuccinate synthase (EC 6.3.4.4). Genes: purA (Ldro_2447, A0A0W0SRT0)
  IMP + L-aspartate + GTP = N(6)-(1,2-dicarboxyethyl)-AMP + GDP + phosphate + 2 H(+) [RHEA:15753]
Step 2 of 2: adenylosuccinate lyase (EC 4.3.2.2). Genes: purB (Ldro_2583, A0A0W0SQ59)
  N(6)-(1,2-dicarboxyethyl)-AMP = fumarate + AMP [RHEA:16853]
  (2S)-2-[5-amino-1-(5-phospho-beta-D-ribosyl)imidazole-4-carboxamido]succinate = 5-amino-1-(5-phospho-beta-D-ribosyl)imidazole-4-carboxamide + fumarate [RHEA:23920]
